Glycolysis in Ginsengibacter hankyongi

Class: Carbohydrate degradation. Proteins placed by automatic annotation (unreviewed entries).

Sub-pathway: D-glyceraldehyde 3-phosphate and glycerone phosphate from D-glucose
Step 2 of 4: glucose-6-phosphate isomerase (EC 5.3.1.9). Genes: pgi (FW778_21840, A0A5J5IB64)
  alpha-D-glucose 6-phosphate = beta-D-fructose 6-phosphate [RHEA:11816]
Step 3 of 4: 6-phosphofructokinase (EC 2.7.1.11). Genes: pfkA (FW778_17470, A0A5J5IF43)
  beta-D-fructose 6-phosphate + ATP = beta-D-fructose 1,6-bisphosphate + ADP + H(+) [RHEA:16109]

Sub-pathway: D-glyceraldehyde 3-phosphate from glycerone phosphate
Step 1 of 1: triose-phosphate isomerase (EC 5.3.1.1). Genes: tpiA (FW778_18665, A0A5J5IEQ2)
  D-glyceraldehyde 3-phosphate = dihydroxyacetone phosphate [RHEA:18585]

Sub-pathway: pyruvate from D-glyceraldehyde 3-phosphate
Step 2 of 5: phosphoglycerate kinase (EC 2.7.2.3). Genes: pgk (FW778_04950, A0A5J5IK42)
  (2R)-3-phosphoglycerate + ATP = (2R)-3-phospho-glyceroyl phosphate + ADP [RHEA:14801]
Step 3 of 5: phosphoglycerate mutase (2,3-diphosphoglycerate-dependent) (EC 5.4.2.11); phosphoglycerate mutase (2,3-diphosphoglycerate-independent) (EC 5.4.2.12). Genes: gpmI (FW778_05930, A0A5J5IKL5)
  (2R)-2-phosphoglycerate = (2R)-3-phosphoglycerate [RHEA:15901]
Step 4 of 5: phosphopyruvate hydratase (EC 4.2.1.11). Genes: eno (FW778_11115, A0A5J5IGZ9)
  (2R)-2-phosphoglycerate = phosphoenolpyruvate + H2O [RHEA:10164]
Step 5 of 5: pyruvate kinase (EC 2.7.1.40). Genes: pyk (FW778_17475, A0A5J5IEE0)
  pyruvate + ATP = phosphoenolpyruvate + ADP + H(+) [RHEA:18157]
